Starch and sucrose metabolism - Collinsella stercoris
KEGG pathway cstc00500
Organism: Collinsella stercoris (Prokaryotes > Bacteria > Actinomycetota > Collinsella)
The steps and any description are KEGG's general ones. This genome's genes are matched to them by orthology.
Class: Metabolism > Carbohydrate metabolism

Glycogen biosynthesis, glucose-1P => glycogen/starch (module M00854, complete in this genome)
(1) D-Glucose 1-phosphate => UDP-glucose. UTP + D-Glucose 1-phosphate <=> Diphosphate + UDP-glucose (R00289, EC 2.7.7.9). Catalysed by UTP--glucose-1-phosphate uridylyltransferase: LK434_05330.
(2) UDP-glucose => Amylose. Reaction R00292. No gene is listed for this step.
(3) From the substrate of step 1: D-Glucose 1-phosphate => ADP-glucose. ATP + D-Glucose 1-phosphate <=> Diphosphate + ADP-glucose (R00948, EC 2.7.7.27). Catalysed by glucose-1-phosphate adenylyltransferase: glgD (LK434_03055), LK434_03060.
(4) ADP-glucose => Amylose. ADP-glucose + Amylose <=> ADP + Amylose (R02421, EC 2.4.1.21). Catalysed by starch synthase: glgA (LK434_03050).
(5) Amylose <=> Starch (R02110, EC 2.4.1.18). Catalysed by 1,4-alpha-glucan branching enzyme: glgB (LK434_03070).

Glycogen degradation, glycogen => glucose-6P (module M00855, partly present)
(1) Starch => D-Glucose 1-phosphate. Starch + Orthophosphate <=> Amylose + D-Glucose 1-phosphate (R02111, EC 2.4.1.1). Catalysed by glycogen phosphorylase: LK434_03065.
(2) D-Glucose 1-phosphate <=> D-Glucose 6-phosphate (R08639, EC 5.4.2.2). Catalysed by phosphoglucomutase: LK434_08185.

Further reactions
  D-Glucose => D-Glucose 6-phosphate. ATP + D-Glucose <=> ADP + D-Glucose 6-phosphate (R00299, EC 2.7.1.2). Catalysed by glucokinase: LK434_00890, LK434_07685.
  D-Glucose 6-phosphate <=> D-Fructose 6-phosphate (R00771, EC 5.3.1.9). Catalysed by glucose-6-phosphate isomerase: pgi (LK434_04430).
  alpha,alpha'-Trehalose 6-phosphate => D-Glucose + D-Glucose 6-phosphate. H2O + alpha,alpha'-Trehalose 6-phosphate <=> D-Glucose + D-Glucose 6-phosphate (R00837, EC 3.2.1.122). Catalysed by maltose-6'-phosphate glucosidase: LK434_06345, LK434_10000.
  Cellobiose => D-Glucose. Cellobiose + H2O <=> 2 D-Glucose (R00306, EC 3.2.1.21). Catalysed by beta-glucosidase: LK434_08555; beta-glucosidase: LK434_07125.
  Cellobiose => 6-Phospho-beta-D-glucosyl-(1,4)-D-glucose. Protein N(pi)-phospho-L-histidine + Cellobiose <=> Protein histidine + 6-Phospho-beta-D-glucosyl-(1,4)-D-glucose (R11172, EC 2.7.1.205). Catalysed by cellobiose PTS system EIIA component: LK434_02060, LK434_03905, LK434_04580, LK434_04690, LK434_06625, LK434_06915, LK434_09430; cellobiose PTS system EIIB component: LK434_00655, LK434_02065, LK434_03900, LK434_04575, LK434_04715, LK434_06620, LK434_06910, LK434_09325, LK434_09440; cellobiose PTS system EIIC component: LK434_02050, LK434_03895, LK434_04540, LK434_04570, LK434_04710, LK434_06630, celB (LK434_06900), LK434_09445.
  6-Phospho-beta-D-glucosyl-(1,4)-D-glucose => D-Glucose 6-phosphate + D-Glucose. 6-Phospho-beta-D-glucosyl-(1,4)-D-glucose + H2O <=> D-Glucose + D-Glucose 6-phosphate (R00839, EC 3.2.1.86). Catalysed by 6-phospho-beta-glucosidase: LK434_00010, ascB (LK434_00795), LK434_02120, LK434_03890, LK434_04565, LK434_04700, LK434_06895, LK434_07115, LK434_09010, ascB (LK434_10470), LK434_10475, LK434_10500.
  Cellodextrin => Cellobiose + D-Glucose. Cellodextrin + (n-2) H2O <=> (n-2) D-Glucose + Cellobiose (R02887, EC 3.2.1.21). Catalysed by beta-glucosidase: LK434_08555; beta-glucosidase: LK434_07125.
  Maltose => Maltose 6'-phosphate. Protein N(pi)-phospho-L-histidine + Maltose <=> Protein histidine + Maltose 6'-phosphate (R04111, EC 2.7.1.208). Catalysed by alpha-glucoside PTS system EIICB component: LK434_06350, LK434_09995.
  Maltose 6'-phosphate => D-Glucose + D-Glucose 6-phosphate. H2O + Maltose 6'-phosphate <=> D-Glucose + D-Glucose 6-phosphate (R00838, EC 3.2.1.122). Catalysed by maltose-6'-phosphate glucosidase: LK434_06345, LK434_10000.
  D-Fructose => D-Fructose 6-phosphate. ATP + D-Fructose <=> ADP + D-Fructose 6-phosphate (R00760, EC 2.7.1.4). Catalysed by fructokinase: LK434_00100, LK434_00270.
  beta-D-Glucoside => D-Glucose. beta-D-Glucoside + H2O <=> D-Glucose + ROH (R03527, EC 3.2.1.21). Catalysed by beta-glucosidase: LK434_08555; beta-glucosidase: LK434_07125.

Modules complete in this genome
  Glycogen biosynthesis, glucose-1P => glycogen/starch (M00854)
